Pyridoxal 5'-phosphate salvage in Mesorhizobium erdmanii

Class: Cofactor metabolism. Proteins placed by automatic annotation (unreviewed entries).

Sub-pathway: pyridoxal 5'-phosphate from pyridoxine 5'-phosphate
Step 1 of 1: pyridoxal 5'-phosphate synthase (EC 1.4.3.5). Genes: pdxH (EB233_25215, A0A6M7UK50)
  pyridoxine 5'-phosphate + O2 = pyridoxal 5'-phosphate + H2O2 [RHEA:15149]
  pyridoxamine 5'-phosphate + O2 + H2O = pyridoxal 5'-phosphate + H2O2 + NH4(+) [RHEA:15817]
